Nitrate reduction (assimilation) in Microbacterium hydrocarbonoxydans

Class: Nitrogen metabolism. Proteins placed by automatic annotation (unreviewed entries).

Member: assimilatory sulfite reductase (ferredoxin) (EC 1.8.7.1). Genes: nasD (RS84_02947, A0A0M2HPC1), SAMN04489807_1952 (A0A1H4LZC0)
  hydrogen sulfide + 6 oxidized [2Fe-2S]-[ferredoxin] + 3 H2O = sulfite + 6 reduced [2Fe-2S]-[ferredoxin] + 7 H(+) [RHEA:23132]
